Cell cycle organisation > cell cycle control
Acer truncatum, MapMan bin assignment (PLAZA 5.0)

Identifier: 13.1
Parent bin: Cell cycle organisation
Child terms with annotated genes: Cell cycle organisation > cell cycle control > cyclin-dependent regulation (76); Cell cycle organisation > cell cycle control > regulation (16)

Cell cycle organisation > cell cycle control > cyclin-dependent regulation (76):
- Atru.BG.25.p
- Atru.BG.295.p
- Atru.chr1.1053
- Atru.chr1.1390
- Atru.chr1.193
- Atru.chr1.68
- Atru.chr1.929
- Atru.chr10.2033
- Atru.chr10.624
- Atru.chr11.1007
- Atru.chr11.1967
- Atru.chr11.2114
- Atru.chr11.2129
- Atru.chr11.213
- Atru.chr11.2275
- Atru.chr12.419
- Atru.chr12.650
- Atru.chr12.677
- Atru.chr12.921
- Atru.chr13.1046
- Atru.chr13.143
- Atru.chr13.1540
- Atru.chr13.38
- Atru.chr13.417
- Atru.chr13.752
- Atru.chr13.783
- Atru.chr13.784
- Atru.chr13.823
- Atru.chr2.1646
- Atru.chr2.416
- Atru.chr2.417
- Atru.chr3.1026
- Atru.chr3.1297
- Atru.chr3.149
- Atru.chr3.178
- Atru.chr3.2544
- Atru.chr3.256
- Atru.chr3.2713
- Atru.chr3.2843
- Atru.chr3.293
- Atru.chr3.348
- Atru.chr3.3495
- Atru.chr3.3892
- Atru.chr3.3970
- Atru.chr3.958
- Atru.chr3.970
- Atru.chr4.1721
- Atru.chr4.2507
- Atru.chr4.3079
- Atru.chr4.51
- Atru.chr5.103
- Atru.chr5.1439
- Atru.chr5.2029
- Atru.chr5.223
- Atru.chr5.2328
- Atru.chr5.2444
- Atru.chr5.2595
- Atru.chr5.2643
- Atru.chr5.2649
- Atru.chr5.2743
- Atru.chr5.2819
- Atru.chr5.3554
- Atru.chr5.845
- Atru.chr6.1442
- Atru.chr6.2391
- Atru.chr6.3091
- Atru.chr6.3150
- Atru.chr7.2330
- Atru.chr8.1967
- Atru.chr8.1996
- Atru.chr8.2014
- Atru.chr8.39
- Atru.chr8.50
- Atru.chr9.1943
- Atru.chr9.456
- Atru.chr9.941

Cell cycle organisation > cell cycle control > regulation (16):
Atru.chr1.3271, Atru.chr12.1306, Atru.chr13.306, Atru.chr2.365, Atru.chr3.3142, Atru.chr4.2797, Atru.chr5.1224, Atru.chr5.1570, Atru.chr5.3549, Atru.chr6.2163, Atru.chr6.2718, Atru.chr7.1370, Atru.chr7.2141, Atru.chr8.1394, Atru.chr8.1799, Atru.chr9.2396
